POLB-Dependent Long Patch Base Excision Repair

Organism: Sus scrofa
Source: Reactome R-SSC-110362

Inferred computationally, by protein orthology, from the curated human pathway; names of forms and residue numbers follow that pathway's proteins.

Parent pathway: Resolution of AP sites via the multiple-nucleotide patch replacement pathway

Evidence (PubMed): 9214649, 11554294, 12200445, 11340072, 11440997, 15135726, 15561706, 9685411

Steps, following the curated links (steps without a link are placed after those that make their inputs):

Reaction 1: PARP1,PARP2 dimers and FEN1 bind POLB and displace APEX1 from damaged AP site
Inputs: POLB:APEX1:SSB(3'dNMP-displaced 5'ddRP)-dsDNA + PARP1,PARP2 dimers + FEN1
Outputs: PARP1,PARP2:FEN1:POLB:SSB(3'dNMP-displaced 5'ddRP)-dsDNA + APEX1
Takes place in: nucleoplasm
Activators (+): PARG
Where:
  POLB:APEX1:SSB(3'dNMP-displaced 5'ddRP)-dsDNA = complex of APEX1, POLB, Ghost homologue of SSB(3'dNMP-displaced 5'ddRP)-dsDNA
  PARP1,PARP2 dimers = complex of 2 PARP1,PARP2
  PARP1,PARP2 = any of PARP1, PARP2
  PARP1,PARP2:FEN1:POLB:SSB(3'dNMP-displaced 5'ddRP)-dsDNA = complex of PARP1,PARP2 dimers, POLB, FEN1, Ghost homologue of SSB(3'dNMP-displaced 5'ddRP)-dsDNA
Evidence (PubMed): 9804757, 17548475, 10364231, 11440997, 11340072, 12727891, 15135726
Follows, from another pathway: POLB incorporates the first 3' dNMP and displaces 5'ddRP at SSB site (in Resolution of AP sites via the multiple-nucleotide patch replacement pathway)
Next: step 2

Reaction 2: POLB-mediated DNA strand displacement synthesis
Inputs: PARP1,PARP2:FEN1:POLB:SSB(3'dNMP-displaced 5'ddRP)-dsDNA + 10 dNTP
Outputs: 10 PPi + PARP1,PARP2:FEN1:POLB:SSB(3'poly-dNMP-displaced 5'ddRP-FLAP)-dsDNA
Takes place in: nucleoplasm
Catalysed by: PARP1,PARP2:FEN1:POLB:SSB(3'dNMP-displaced 5'ddRP)-dsDNA, DNA-directed DNA polymerase activity (active unit: POLB) (EC 2.7.7.7)
Where:
  dNTP = 2'-deoxyribonucleoside triphosphate
  PARP1,PARP2:FEN1:POLB:SSB(3'poly-dNMP-displaced 5'ddRP-FLAP)-dsDNA = complex of PARP1,PARP2 dimers, POLB, FEN1, Ghost homologue of SSB(3'poly-dNMP-displaced 5'ddRP-FLAP)-dsDNA
Evidence (PubMed): 9214649, 11440997, 11340072, 15561706
Next: step 3

Reaction 3: PARP1,PARP2 dimers bound to FEN1 and POLB autoPARylate
Inputs: NAD + PARP1,PARP2:FEN1:POLB:SSB(3'poly-dNMP-displaced 5'ddRP-FLAP)-dsDNA
Outputs: PAR-PARP1,PAR-PARP2:FEN1:POLB:SSB(3'poly-dNMP-displaced 5'ddRP-FLAP)-dsDNA + NAM
Takes place in: nucleoplasm
Catalysed by: PARP1,PARP2:FEN1:POLB:SSB(3'poly-dNMP-displaced 5'ddRP-FLAP)-dsDNA, NAD+ poly-ADP-ribosyltransferase activity (active unit: PARP1,PARP2 dimers) (EC 2.4.2.30)
Where:
  PAR-PARP1,PAR-PARP2:FEN1:POLB:SSB(3'poly-dNMP-displaced 5'ddRP-FLAP)-dsDNA = complex of PAR-PARP1,PAR-PARP2 dimers, POLB, FEN1, Ghost homologue of SSB(3'poly-dNMP-displaced 5'ddRP-FLAP)-dsDNA
  PAR-PARP1,PAR-PARP2 dimers = complex of 2 PAR-PARP1,PAR-PARP2
  PAR-PARP1,PAR-PARP2 = any of PAR-PARP1, PAR-PARP2
  PAR-PARP1: with L-glutamyl-5-poly(ADP-ribose)
  PAR-PARP2: with L-glutamyl-5-poly(ADP-ribose)
  NAM = nicotinamide
Evidence (PubMed): 8003475, 11440997
Next: step 4

Reaction 4: PAR-PARP1,PAR-PARP2 dissociate from FEN1 and POLB
Inputs: PAR-PARP1,PAR-PARP2:FEN1:POLB:SSB(3'poly-dNMP-displaced 5'ddRP-FLAP)-dsDNA
Outputs: FEN1:POLB:SSB(3'poly-dNMP-displaced 5'ddRP-FLAP)-dsDNA + PAR-PARP1,PAR-PARP2 dimers
Takes place in: nucleoplasm
Where:
  FEN1:POLB:SSB(3'poly-dNMP-displaced 5'ddRP-FLAP)-dsDNA = complex of POLB, FEN1, Ghost homologue of SSB(3'poly-dNMP-displaced 5'ddRP-FLAP)-dsDNA
Evidence (PubMed): 6278323, 21183466, 15193131, 19778542, 20573551, 15731342
Next: step 5

Reaction 5: PARG dePARylates PARP1,PARP2
Inputs: H2O + PAR-PARP1,PAR-PARP2 dimers
Outputs: ADP-D-ribose + PARP1,PARP2 dimers
Takes place in: nucleoplasm
Catalysed by: PARG, poly(ADP-ribose) glycohydrolase activity (EC 3.2.1.143)
Evidence (PubMed): 15607977, 17548475, 21398629

Reaction 6: LIG1 binds POLB at long-patch BER site
Inputs: POLB:SSB(3'poly-dNMP)-dsDNA + LIG1
Outputs: LIG1:POLB:SSB(3'poly-dNMP)-dsDNA
Takes place in: nucleoplasm
Where:
  POLB:SSB(3'poly-dNMP)-dsDNA = complex of Ghost homologue of SSB(3'poly-dNMP)-dsDNA, POLB
  LIG1:POLB:SSB(3'poly-dNMP)-dsDNA = complex of POLB:SSB(3'poly-dNMP)-dsDNA, LIG1
Evidence (PubMed): 8663274, 19329425, 11554294, 12200445, 9685411
Next: step 7

Reaction 7: LIG1 bound to POLB ligates SSB
Inputs: LIG1:POLB:SSB(3'poly-dNMP)-dsDNA
Outputs: LIG1:POLB:dsDNA
Takes place in: nucleoplasm
Catalysed by: LIG1:POLB:SSB(3'poly-dNMP)-dsDNA, DNA ligase activity (active unit: LIG1) (EC 6.5.1)
Where:
  LIG1:POLB:dsDNA = complex of Ghost homologue of dsDNA, POLB, LIG1
Evidence (PubMed): 8264597, 19329425, 11554294, 12200445

Reaction 8: ADPRHL2 hydrolyses poly(ADP-ribose)
Inputs: poly(ADP-ribose) + H2O
Outputs: poly(ADP-ribose) + ADP-ribose
Takes place in: mitochondrial matrix
Catalysed by: ADPRHL2 (ADPRS), poly(ADP-ribose) glycohydrolase activity (EC 3.2.1.143)
Where:
  ADP-ribose = ADP-D-ribose(2-)
Evidence (PubMed): 17991898, 16278211, 22433848

Genes (8): ADPRS, APEX1, FEN1, LIG1, PARG, PARP1, PARP2, POLB